One subsystem of EMBL GEMs Roseovarius indicus B108, a genome-scale metabolic model of Roseovarius indicus B108: 7 reactions and 7 genes.
The model file names no subsystems; reactions are grouped by the subsystem or pathway that their identifiers have in BiGG, VMH, KEGG or MetaCyc, so a group may be only a fragment of its pathway.

reaction | equation | compartment | EC | gene rule | PMID
Acetyl CoA C acyltransferase  decanoyl CoA | Acetyl-CoA + Decanoyl CoA ⇌ 3-Oxododecanoyl-CoA + CoA | cytosol | 2.3.1.16 | RIdsm_RS05900 [WP_057814436_1] | -
Acetyl CoA C acyltransferase  dodecanoyl CoA | Acetyl-CoA + Dodecanoyl CoA n C120CoA ⇌ 3-Oxotetradecanoyl-CoA + CoA | cytosol | - | RIdsm_RS05900 [WP_057814436_1] | -
Acyl CoA dehydrogenase  2 methylbutnoyl CoA | O2 + 2 2-Methylbutanoyl-CoA → 2 H2O + 2 Trans-2-Methylbut-2-enoyl-CoA | cytosol | 1.3.99.2 | RIdsm_RS20155 [WP_057817926_1] or RIdsm_RS19460 [WP_057818040_1] | -
Acyl CoA dehydrogenase  decanoyl CoA | NAD+ + Decanoyl CoA ⇌ Trans-Dec-2-enoyl-CoA + H+ + NADH | cytosol | 1.1.1, 1.3.99.3 | RIdsm_RS27075 [WP_057817041_1] or RIdsm_RS27290 [WP_057817289_1] | -
Acyl CoA dehydrogenase  dodecanoyl CoA | NAD+ + Dodecanoyl CoA n C120CoA ⇌ H+ + NADH + Trans Dodec 2 enoyl CoA | cytosol | - | RIdsm_RS27075 [WP_057817041_1] or RIdsm_RS27290 [WP_057817289_1] | -
3 hydroxyacyl CoA dehydrogenase | NAD+ + 3-Hydroxy-2-methylpropanoate → H+ + NADH + S Methylmalonate semialdehyde | cytosol | - | - | -
B-ketoacyl synthetase (n-C14:0) | Acetyl-CoA + 17 H+ + 6 Malonyl-CoA + 12 NADPH → 6 CO2 + 7 CoA + 5 H2O + 12 NADP+ + Tetradecanoate (n-C14:0) | cytosol | 2.3.1.41 | RIdsm_RS13970 [WP_057815254_1] and RIdsm_RS15010 [WP_057816000_1] | -

Genes: RIdsm_RS05900, RIdsm_RS20155, RIdsm_RS19460, RIdsm_RS27075, RIdsm_RS27290, RIdsm_RS13970, RIdsm_RS15010

Subsystem: Lipids